A KEGG organism pathway
Organism: Pelagerythrobacter marensis (Prokaryotes > Bacteria > Alphaproteobacteria > Pelagerythrobacter)
Genes are placed on KEGG's reference pathway by orthology. The organism may not use every step.

[Reactions]
  1D-myo-Inositol 3-phosphate => myo-Inositol. 1D-myo-Inositol 3-phosphate + H2O <=> myo-Inositol + Orthophosphate (R01187, EC 3.1.3.25). Catalysed by myo-inositol-1(or 4)-monophosphatase: AM2010_1041, AM2010_2156.
  D-Glucose => D-Glucose 6-phosphate. ATP + D-Glucose <=> ADP + D-Glucose 6-phosphate (R00299, EC 2.7.1.2). Catalysed by glucokinase: AM2010_261.

The pathway described above: Streptomycin biosynthesis - Pelagerythrobacter marensis
KEGG pathway amx00521
Class: Metabolism > Biosynthesis of other secondary metabolites
